Organism: Kyrpidia spormannii. Proteins placed by automatic annotation (unreviewed entries).

Sub-pathway: L-methionine from S-methyl-5-thio-alpha-D-ribose 1-phosphate
Step 1 of 6: S-methyl-5-thioribose-1-phosphate isomerase (EC 5.3.1.23). Genes: mtnA (CVV65_08025, A0A2K8N6B9)
  5-(methylsulfanyl)-alpha-D-ribose 1-phosphate = 5-(methylsulfanyl)-D-ribulose 1-phosphate [RHEA:19989]

Pathway: L-methionine biosynthesis via salvage pathway (amino-acid biosynthesis) in Kyrpidia spormannii.
